Gymnopilus junonius AH 44721 v1.0 (Gymjun1)

Carbohydrate-active enzymes of this genome, by CAZy family (JGI protein ids).
Taxonomy ID: 109634
Lineage: cellular organisms; Eukaryota; Opisthokonta; Fungi; Dikarya; Basidiomycota; Agaricomycotina; Agaricomycetes; Agaricomycetidae; Agaricales; Agaricineae; Galerinaceae; Gymnopilus
PMID: 33211093
Glycoside Hydrolases (GH) in 225 proteins; GlycosylTransferases (GT) in 83 proteins; Polysaccharide Lyases (PL) in 12 proteins; Carbohydrate Esterases (CE) in 29 proteins; Auxiliary Activitys (AA) in 90 proteins; Carbohydrate-Binding Modules (CBM) in 72 proteins

GH1
  1813331
  1963973
  1815373
GH2
  1669542
  1747556
GH3
  1783780
  1817847
  1840866
  1803593
  1791364
  1803602
  1956975
  1689360
  1881009
GH5
  1678564
  1683924
  1669907
  1685161
  1788970
  1785344
  1812962
  1843068
  1749808
  1764654
  1761332
  1690243
  1776737
  1780793
  1091119
  1743041
  1867488
  1849095
  1812262
  1828104
  1850970
  1723075
  1674213
  1743585
  1751212
  1851594
  1764143
  1826734
  1691556
GH6
  1789550
GH7
  1743555
  1852279
  1686690
  1753635
GH7+CBM1
  1732371
GH9
  1758274
GH10
  1672716
  1929582
GH10+CBM1
  1751944
GH11
  1681187
GH11+CBM1
  1636300
GH12
  1893936
  1747168
GH13
  1796209
  1812754
  1686560
GH13+CBM20
  1789617
GH13+GH133
  1519822
GH13+GT5
  1672139
GH15
  1836632
GH15+CBM20
  1814740
GH16
  1684983
  1539075
  1686969
  1841386
  1812925
  1685021
  1746170
  1818753
  769305
  1688275
  1684748
  1704779
  1777632
  1786087
  1675822
  1692294
  1962057
  1326713
  1689286
  1777627
  1673794
  780936
  1674420
  1811590
  1833328
GH17
  1768840
  1757499
  1768841
  1681733
  1750022
  1814592
GH18
  1782336
  1668798
  1847408
  1822834
  1847406
  1027112
  1811607
  1884044
  1779986
  1849738
GH18+CBM5
  1870246
GH18+CBM5+CBM5
  1849739
GH20
  1817626
  1814732
  1746320
GH23
  1897337
GH24
  1816132
GH27
  1773655
  1678285
GH27+CBMnc
  1712581
GH28
  1811676
  1743668
  1787592
  1743669
  1762353
GH30
  1899641
  159072
  1691054
  1785728
  1681389
  1814358
GH31
  1966011
  1762326
  1781171
  1760826
  1760825
  1802842
GH32
  1843583
GH35
  1817186
  1443346
  1829321
  1851366
  1793629
GH37
  1789817
  1835554
  1795234
GH38
  1680544
GH43+CBM35
  1759926
GH44
  1749539
  1812197
GH45
  1835677
  1679761
  1813047
GH47
  1764954
  1932422
  1832686
  1653364
  1814381
  1838529
  1681968
  1765779
  1768623
  1816924
  1756516
GH51
  1816293
  1801419
GH53
  443786
GH55
  1680306
  1847177
  1747392
GH63
  1922238
GH71
  1762481
  1779353
  1775014
GH72+CBM43
  1841365
GH74+CBM1
  1700334
GH76
  1790188
GH78
  1731949
GH79
  1814293
  1847260
  1962502
  1847405
  1840913
  1674884
  1847398
  1686265
  1850908
GH85
  1814044
GH88
  1812632
GH92
  563086
  1905413
GH95
  1843573
GH115
  1847416
  1847412
GH125
  1769615
  1669830
GH128
  1742558
  1627798
  1779617
GH131
  1791824
  1748870
GH131+CBM1
  1411552
GH135
  1763886
GH152
  1812905
  1958697
GH154
  1816926
GH195
  1822441
GHnc
  1855203
  1791812
  1788295
  1767037
  1683857
  1813300
GT1
  1847787
  1672297
  1774283
  1881603
  1754948
  1842107
  213525
  1886671
GT2
  1685532
  1844594
  1849919
  861926
  1857170
  1782647
  1848708
  1775128
  1672898
  1888598
  1757754
  1813451
GT3
  1684834
GT4
  1780681
  362807
  1763290
  183708
  374689
GT8
  1681653
  1841512
  1670824
  1796191
GT15
  1816696
  1687082
  1672214
  1833799
GT17
  1710090
GT20
  1826323
  1817530
  1779699
GT21
  1760146
GT22
  1672810
  1672908
  1672772
  1722452
GT24
  1771779
GT31
  1771719
  1773882
  1798698
  1964149
GT32
  43619
GT33
  1886251
GT35
  1817009
GT39
  836322
  836388
  836063
  1785937
  1814863
  1770534
  1844790
GT48
  1627332
  1942351
  1855592
  1846510
  1818491
  1811644
GT49
  1681835
GT50
  1902123
GT57
  1720497
  1678358
GT58
  1763514
GT59
  1771468
GT66
  1673569
GT69
  1444345
GT76
  1782666
GT90
  1767482
  1744307
  1813928
  1812991
GTnc
  1689281
  1822468
  1772907
  1847914
  1744286
PL8
  1885107
  1854625
PL14
  1812462
  1780750
  1813782
  1847814
PL35
  1760139
PL38
  1764015
  1821699
  1670827
PL42
  1805190
  1766734
CE1+CBM1
  1817843
CE4
  1499677
  1723514
  1803945
  1770184
  1780736
  1771418
  1854135
  1815311
  1757852
  1752107
  1673746
CE5
  1841918
CE5+CBM1
  1779957
CE8
  1828491
  319502
  1773336
CE9
  1761978
CE15
  1846880
  1779119
  1777720
CE16
  761365
  1677106
CEnc
  1672002
  1779407
  1816389
  1674388
AA1
  1816889
  1791124
  1817342
  1846631
  1816878
  1851909
AA2
  1849567
  1849343
  1732141
  1732654
  1787386
  1786078
  1801496
  1849329
  1900685
  1750831
  1711646
  1850046
  1849313
  1849325
  1785433
  1843678
AA3
  1781797
  1228264
  1681241
  1010425
  1797360
  1817047
  1714701
  1674982
  1732170
  1752252
  1750441
  1686257
  1815762
  1402751
  1898066
  1817798
  1817045
  1687450
  1847284
  1636308
  1674893
  574887
  1737445
  1789910
  1797366
  1228186
  1795310
  1688363
  1745544
  1854292
  1672499
  1737448
AA5
  1785143
  1761177
  1843457
  1812979
  169993
  1787010
  1783037
  1775135
  1703803
  1711485
AA6
  1712801
  1788653
  1536881
  915868
AA7
  656743
  1852166
  1684858
AA8+AA3
  1674456
AA9
  1686477
  1814553
  1781193
  315894
  1936400
  1657474
  1791802
  1686476
  1817397
  1680977
  1688035
  1814555
  1961267
AA9+CBM1
  1813287
AA12
  1765299
AA14
  1967279
  1708032
CBM1
  1743667
  1822831
  1850661
  1845285
CBM1+CE15
  1749275
CBM1+CE16
  1846586
CBM1+GH10
  1672580
  1672340
CBM1+GH27
  1817244
CBM1+GH3
  1670288
CBM1+GH5
  1677062
  1869577
  1703669
  1672556
  1394196
  1692083
CBM1+GH6
  1848964
  1842304
CBM12
  1731007
CBM13
  727292
  1678023
  1690290
  1715728
  1759225
  1852386
  1853625
  1863355
  1878262
  1853628
  1662244
  1800521
  1681953
  1852363
  1686236
  237465
CBM13+CBM13
  1817912
CBM18+CBM18+GH18
  1843537
CBM18+GH16
  1705858
CBM21
  1681353
  1776374
CBM48
  1632674
CBM48+GH13
  1758655
CBM50
  1905355
  1852478
CBM50+CBM50
  1846802
  1681595
  1767170
  555547
CBM67
  1848782
  195949
  1826440
  1785876
  1788913
CBM67+CBM67
  1752425
  1783804
  1848796
  1798854